A KEGG organism pathway
Organism: Listeria ivanovii subsp. ivanovii PAM 55 (Prokaryotes > Bacteria > Bacilli > Listeria)
Genes are placed on KEGG's reference pathway by orthology. The organism may not use every step.

Reactions:
* 5-Amino-6-(5'-phospho-D-ribitylamino)uracil => 5-Amino-6-(1-D-ribitylamino)uracil. 5-Amino-6-(5'-phospho-D-ribitylamino)uracil + H2O <=> 5-Amino-6-(1-D-ribitylamino)uracil + Orthophosphate (R07280, EC 3.1.3.104). Catalysed by 5-amino-6-(5-phospho-D-ribitylamino)uracil phosphatase: LIV_2248.
* Riboflavin => FMN. ATP + Riboflavin <=> ADP + FMN (R00549, EC 2.7.1.26). Catalysed by riboflavin kinase / FMN adenylyltransferase: ribC (LIV_1280).
* FMN => FAD. ATP + FMN <=> Diphosphate + FAD (R00161, EC 2.7.7.2). Catalysed by riboflavin kinase / FMN adenylyltransferase: ribC.
* FMN => Reduced FMN. Reduced FMN + NAD+ <=> FMN + NADH + H+ (R05705, EC 1.5.1.39). Catalysed by FMN reductase [NAD(P)H]: LIV_2102.
* FMN => Reduced FMN. Reduced FMN + NADP+ <=> FMN + NADPH + H+ (R05706, EC 1.5.1.38, 1.5.1.39). Catalysed by FMN reductase: LIV_0900; FMN reductase (NADPH): LIV_0879, LIV_1871; FMN reductase [NAD(P)H]: LIV_2102.
* Dimethylallyl diphosphate => Dimethylallyl phosphate. Dimethylallyl diphosphate + H2O <=> Dimethylallyl phosphate + Orthophosphate (R12896, EC 3.6.1.-). Catalysed by ADP-ribose diphosphatase: LIV_1947.

The pathway described above: Riboflavin metabolism - Listeria ivanovii subsp. ivanovii PAM 55
KEGG pathway liv00740
Class: Metabolism > Metabolism of cofactors and vitamins
